Subunit: MATN4
Organism: Homo sapiens

Predicted complexes listed under this subunit:
MATN4, MATN1, ARG2 [hu.MAP3]
MATN4, MATN1 [hu.MAP2, hu.MAP3]
MATN3, MATN4, MATN1 [CFinder, Compleat]